Pathway: ABC transporters - Corynebacterium jeikeium
KEGG pathway cjk02010
Organism: Corynebacterium jeikeium (Prokaryotes > Bacteria > Actinomycetota > Corynebacterium)
Derived from the reference map by orthology, which does not show that the pathway is active here.
Class: Environmental Information Processing > Membrane transport

The ATP-binding cassette (ABC) transporters form one of the largest known protein families, and are widespread in bacteria, archaea, and eukaryotes. They couple ATP hydrolysis to active transport of a wide variety of substrates such as ions, sugars, lipids, sterols, peptides, proteins, and drugs. The structure of a prokaryotic ABC transporter usually consists of three components; typically two integral membrane proteins each having six transmembrane segments, two peripheral proteins that bind and hydrolyze ATP, and a periplasmic (or lipoprotein) substrate-binding protein. Many of the genes for the three components form operons as in fact observed in many bacterial and archaeal genomes. On the other hand, in a typical eukaryotic ABC transporter, the membrane spanning protein and the ATP-binding protein are fused, forming a multi-domain protein with the membrane-spanning domain (MSD) and the nucleotide-binding domain (NBD).

Interactions and regulation (reference wiring, genes placed by orthology):
- Key: -> activation, -| inhibition, => induced expression, =| repressed expression, --- binding, -+- dissociation, ..> indirect effect, -/- lost interaction, ... state change.
- Orthophosphate is linked to the complex of pstB + pstA + pstC + pstS (relation type not given)
- Lipopolysaccharide is linked to the complex of jk2037 [wzt] + jk2036 [wzm] (relation type not given)
- Hemine is linked to the complex of jk1422 [hrtA]/jk1164 [hrtA] + jk1163 [hrtB]/jk1421 [hrtB] (relation type not given)
- Molybdate is linked to the complex of molC + molB + molA (relation type not given)
- L-Glutamate is linked to the complex of gluA + gluD + gluC + gluB (relation type not given)
- D-Methionine is linked to the complex of jk1711 [metN] + jk1712 [metI] + jk1710 [metQ] (relation type not given)
- Manganese is linked to the complex of mntB + mntC + mntA (relation type not given)
- Coelichelin/Fe-enterobactin is linked to the complex of fecS/jk1812 [fagD]/jk1776 [fagD] + fhuB/fepB + fhuA/fepA + fhuC/fepC (relation type not given)
- Biotin is linked to the complex of jk1120 [bioN] + jk1119 [bioM] + jk1118 [bioY] (relation type not given)
- Biotin is linked to the complex of jk0236 [ecfT]/jk0435 [ecfT] + jk1118 [bioY] (relation type not given)

Genes:
- molA (jk1591): putative molybdate ABC transport system, solute-binding protein [K02020]
- molB (jk1592): putative molybdate ABC transport system, permease protein [K02018]
- molC (jk1593): putative molybdate ABC transport system, ATP-binding protein [K02017; EC 7.3.2.5]
- pstS (jk0377): phosphate ABC transport system, solute-binding protein [K02040]
- pstC (jk0378): phosphate ABC transport system, permease protein [K02037]
- pstA (jk0379): phosphate ABC transport system, permease protein [K02038]
- pstB (jk0380): phosphate ABC transport system, ATP-binding protein [K02036; EC 7.3.2.1]
- gluB (jk0655): glutamate ABC transport system, solute-binding protein [K10005]
- gluC (jk0656): glutamate ABC transport system, permease protein [K10006]
- gluD (jk0657): glutamate ABC transport system, permease protein [K10007]
- gluA (jk0654): glutamate ABC transport system, ATP-binding protein [K10008; EC 7.4.2.1]
- jk1710: putative ABC transport system, solute-binding protein [K02073]
- jk1712: putative ABC transport system, permease protein [K02072]
- jk1711: putative ABC transport system, ATP-binding protein [K02071]
- jk1812: putative iron ABC transport system, solute-binding protein [K25286]
- jk1776: putative iron ABC transport system, solute binding protein [K25286]
- fecS (jk1809): putative iron ABC transport system, solute-binding protein [K25286]
- fhuB (jk1772): putative iron ABC transport system, permease protein [K23186]
- fepB (jk1816): putative iron ABC transport system, permease protein [K23186]
- fhuC (jk1773): putative iron ABC transport system, permease protein [K23187]
- fepC (jk1817): putative iron ABC transport system, permease protein [K23187]
- fhuA (jk1774): putative iron ABC transport system, ATP-binding protein [K23188; EC 7.2.2.17, 7.2.2.-]
- fepA (jk1818): putative iron ABC transport system, ATP-binding protein [K23188; EC 7.2.2.17, 7.2.2.-]
- mntA (jk1486): manganese ABC transport system, solute-binding protein [K11601]
- mntC (jk1488): manganese ABC transport system, permease protein [K11602]
- mntB (jk1487): manganese ABC transport system, ATP-binding protein [K11603; EC 7.2.2.5]
- jk1118: putative BioY family protein [K03523]
- jk1120: putative ABC transport system, permease protein [K16783]
- jk1119: putative ABC transport system, ATP-binding protein [K16784; EC 7.6.2.-]
- jk0236: putative ABC transport system, permease protein [K16785]
- jk0435: putative ABC transport system, permease protein [K16785]
- jk2036: putative ABC transport system, permease protein [K09690]
- jk2037: putative ABC transport system, ATP-binding protein [K09691; EC 7.5.2.14]
- jk1163: putative ABC transport system, permease protein [K09813]
- jk1421: putative ABC transport system, permease protein [K09813]
- jk1422: putative ABC transport system, ATP-binding protein [K09814; EC 7.6.2.-]
- jk1164: putative ABC transport system, ATP-binding protein [K09814; EC 7.6.2.-]
- ftsX (jk0457): cell division protein FtsX [K09811]
- ftsE (jk0456): cell division ATP-binding protein FtsE [K09812]
- jk0437: putative ABC transport system [K14698; EC 7.-.-.-]
- jk0438: putative ABC transport system [K14699; EC 7.-.-.-]
